# Cysteine and methionine metabolism - Microbacterium arborescens
KEGG pathway mark00270
Organism: Microbacterium arborescens (Prokaryotes > Bacteria > Actinomycetota > Microbacterium)
Derived from the reference map by orthology, which does not show that the pathway is active here.
Class: Metabolism > Amino acid metabolism

Methionine biosynthesis, aspartate => homoserine => methionine (module M00017, complete in this genome)
1. L-Aspartate => 4-Phospho-L-aspartate. ATP + L-Aspartate <=> ADP + 4-Phospho-L-aspartate (R00480, EC 2.7.2.4). Catalysed by aspartate kinase: QUC20_11025.
2. 4-Phospho-L-aspartate => L-Aspartate 4-semialdehyde. L-Aspartate 4-semialdehyde + Orthophosphate + NADP+ <=> 4-Phospho-L-aspartate + NADPH + H+ (R02291, EC 1.2.1.11). Catalysed by aspartate-semialdehyde dehydrogenase: QUC20_11005.
3. L-Aspartate 4-semialdehyde <=> L-Homoserine. L-Homoserine + NAD+ <=> L-Aspartate 4-semialdehyde + NADH + H+ (R01773, EC 1.1.1.3). Catalysed by homoserine dehydrogenase: QUC20_11395. Alternatively: L-Homoserine + NADP+ <=> L-Aspartate 4-semialdehyde + NADPH + H+ (R01775, EC 1.1.1.3). Catalysed by homoserine dehydrogenase: QUC20_11395.
4. L-Homoserine <=> O-Succinyl-L-homoserine. Succinyl-CoA + L-Homoserine <=> CoA + O-Succinyl-L-homoserine (R01777, EC 2.3.1.46). Catalysed by homoserine O-acetyltransferase/O-succinyltransferase: QUC20_11750.
5. O-Succinyl-L-homoserine => L-Cystathionine. O-Succinyl-L-homoserine + L-Cysteine <=> L-Cystathionine + Succinate (R03260, EC 2.5.1.48). Catalysed by cystathionine gamma-synthase: QUC20_03230.
6. From the product of step 3: L-Homoserine => O-Phospho-L-homoserine. ATP + L-Homoserine <=> ADP + O-Phospho-L-homoserine (R01771, EC 2.7.1.39). Catalysed by homoserine kinase: thrB (QUC20_11385).
7. O-Phospho-L-homoserine => L-Cystathionine. Reaction R13363. No gene is listed for this step.
8. L-Cystathionine => L-Homocysteine. L-Cystathionine + H2O <=> L-Homocysteine + Ammonia + Pyruvate (R01286, EC 4.4.1.13). Catalysed by cysteine-S-conjugate beta-lyase: QUC20_06180.
9. L-Homocysteine => L-Methionine. 5-Methyltetrahydropteroyltri-L-glutamate + L-Homocysteine <=> Tetrahydropteroyltri-L-glutamate + L-Methionine (R04405, EC 2.1.1.14). Catalysed by 5-methyltetrahydropteroyltriglutamate--homocysteine methyltransferase: QUC20_01865, QUC20_07005.

Cysteine biosynthesis, serine => cysteine (module M00021, complete in this genome)
1. L-Serine <=> O-Acetyl-L-serine. L-Serine + Acetyl-CoA <=> O-Acetyl-L-serine + CoA (R00586, EC 2.3.1.30). Catalysed by serine O-acetyltransferase: cysE (QUC20_11370).
2. O-Acetyl-L-serine + Hydrogen sulfide => L-Cysteine. O-Acetyl-L-serine + Hydrogen sulfide <=> L-Cysteine + Acetate (R00897, EC 2.5.1.47). Catalysed by cysteine synthase: cysK (QUC20_11365).

Cysteine biosynthesis, methionine => cysteine (module M00609, partly present)
1. L-Methionine => S-Adenosyl-L-methionine. Orthophosphate + Diphosphate + S-Adenosyl-L-methionine <=> ATP + L-Methionine + H2O (R00177, EC 2.5.1.6). Catalysed by S-adenosylmethionine synthetase: metK (QUC20_08640).
2. S-Adenosyl-L-methionine => S-Adenosyl-L-homocysteine. Reaction R10404. No gene is listed for this step.
3. S-Adenosyl-L-homocysteine => S-Ribosyl-L-homocysteine. S-Adenosyl-L-homocysteine + H2O <=> S-Ribosyl-L-homocysteine + Adenine (R00194, EC 3.2.2.9). Catalysed by adenosylhomocysteine nucleosidase: QUC20_03575.
4. S-Ribosyl-L-homocysteine => L-Homocysteine. S-Ribosyl-L-homocysteine <=> (S)-4,5-Dihydroxypentane-2,3-dione + L-Homocysteine (R01291, EC 4.4.1.21). Catalysed by S-ribosylhomocysteine lyase: QUC20_03375.
5. L-Homocysteine => L-Cystathionine. Reaction R10305. No gene is listed for this step.
6. L-Cystathionine <=> L-Cysteine. Reaction R01001. No gene is listed for this step.

Further reactions
  5'-Methylthioadenosine => 5-Methylthio-D-ribose. 5'-Methylthioadenosine + H2O <=> Adenine + 5-Methylthio-D-ribose (R01401, EC 3.2.2.9). Catalysed by adenosylhomocysteine nucleosidase: QUC20_03575.
  L-Serine + L-Homocysteine => L-Cystathionine. L-Serine + L-Homocysteine <=> L-Cystathionine + H2O (R01290, EC 4.2.1.22). Catalysed by cystathionine beta-synthase: QUC20_03225.
  Methanethiol => L-Methionine. O-Acetyl-L-homoserine + Methanethiol <=> L-Methionine + Acetate (R00651, EC 2.5.1.49). Catalysed by O-acetylhomoserine (thiol)-lyase: QUC20_03205, QUC20_11735.
  L-Homoserine => O-Acetyl-L-homoserine. Acetyl-CoA + L-Homoserine <=> CoA + O-Acetyl-L-homoserine (R01776, EC 2.3.1.31). Catalysed by homoserine O-acetyltransferase/O-succinyltransferase: QUC20_11750.
  O-Acetyl-L-homoserine => L-Homocysteine. O-Acetyl-L-homoserine + Hydrogen sulfide <=> L-Homocysteine + Acetate (R01287, EC 2.5.1.49). Catalysed by O-acetylhomoserine (thiol)-lyase: QUC20_03205, QUC20_11735.
  O-Acetyl-L-homoserine => L-Homocysteine. O-Acetyl-L-homoserine + Thiosulfate + Thioredoxin + H+ <=> L-Homocysteine + Sulfite + Thioredoxin disulfide + Acetate (R02026). Catalysed by cystathionine gamma-synthase: QUC20_03230; O-acetylhomoserine (thiol)-lyase: QUC20_03205, QUC20_11735.
  O-Acetyl-L-homoserine => L-Cystathionine. O-Acetyl-L-homoserine + L-Cysteine <=> L-Cystathionine + Acetate (R03217, EC 2.5.1.48). Catalysed by cystathionine gamma-synthase: QUC20_03230.
  O-Succinyl-L-homoserine => 2-Oxobutanoate. O-Succinyl-L-homoserine + H2O <=> 2-Oxobutanoate + Succinate + Ammonia (R00999, EC 2.5.1.48). Catalysed by cystathionine gamma-synthase: QUC20_03230.
  2-Oxobutanoate <=> (S)-2-Aminobutanoate. (S)-2-Aminobutanoate + 2-Oxoglutarate <=> 2-Oxobutanoate + L-Glutamate (R10991, EC 2.6.1.42). Catalysed by branched-chain amino acid aminotransferase: QUC20_07225.
  O-Succinyl-L-homoserine => L-Homocysteine. O-Succinyl-L-homoserine + Hydrogen sulfide <=> L-Homocysteine + Succinate (R01288, EC 2.5.1.48). Catalysed by cystathionine gamma-synthase: QUC20_03230.
  L-Cysteine <=> Pyruvate. L-Cysteine + H2O <=> Hydrogen sulfide + Pyruvate + Ammonia (R00782, EC 4.4.1.13). Catalysed by cysteine-S-conjugate beta-lyase: QUC20_06180.
  3-Sulfino-L-alanine => 3-Sulfinylpyruvate. 3-Sulfino-L-alanine + 2-Oxoglutarate <=> 3-Sulfinylpyruvate + L-Glutamate (R02619, EC 2.6.1.1). Catalysed by aspartate aminotransferase: QUC20_03990.
  Mercaptopyruvate => 3-Mercaptolactate. 3-Mercaptolactate + NAD+ <=> Mercaptopyruvate + NADH + H+ (R03104, EC 1.1.1.27). Catalysed by L-lactate dehydrogenase: QUC20_14685.
  Mercaptopyruvate => Pyruvate. Mercaptopyruvate + Thioredoxin <=> Hydrogen sulfide + Pyruvate + Thioredoxin disulfide (R03105, EC 2.8.1.2). Catalysed by thiosulfate/3-mercaptopyruvate sulfurtransferase: QUC20_03210, QUC20_12470.
  L-Cysteine <=> Mercaptopyruvate. L-Cysteine + 2-Oxoglutarate <=> Mercaptopyruvate + Glutamate (R00896, EC 2.6.1.1). Catalysed by aspartate aminotransferase: QUC20_03990.
  L-Cysteate <=> 3-Sulfopyruvate. L-Cysteate + 2-Oxoglutarate <=> 3-Sulfopyruvate + L-Glutamate (R02433, EC 2.6.1.1). Catalysed by aspartate aminotransferase: QUC20_03990.
  L-Cystine => Thiocysteine. L-Cystine + H2O <=> Pyruvate + Ammonia + Thiocysteine (R02408, EC 4.4.1.13). Catalysed by cysteine-S-conjugate beta-lyase: QUC20_06180.
  L-Serine => Dehydroalanine. L-Serine <=> Dehydroalanine + H2O (R00590, EC 4.3.1.17). Catalysed by L-serine dehydratase: QUC20_03315.
  O-Phospho-L-serine <=> 3-Phosphonooxypyruvate. O-Phospho-L-serine + 2-Oxoglutarate <=> 3-Phosphonooxypyruvate + L-Glutamate (R04173, EC 2.6.1.52). Catalysed by phosphoserine aminotransferase: serC (QUC20_10305).
  3-Phosphonooxypyruvate <=> 3-Phospho-D-glycerate. 3-Phospho-D-glycerate + NAD+ <=> 3-Phosphonooxypyruvate + NADH + H+ (R01513, EC 1.1.1.95). Catalysed by D-3-phosphoglycerate dehydrogenase / 2-oxoglutarate reductase: serA (QUC20_07205).
  O-Phospho-L-serine => L-Cysteine. O-Phospho-L-serine + Hydrogen sulfide <=> L-Cysteine + Orthophosphate (R07274, EC 2.5.1.47). Catalysed by cysteine synthase: cysK.
  1-Aminocyclopropane-1-carboxylate => 2-Oxobutanoate. 1-Aminocyclopropane-1-carboxylate + H2O <=> 2-Oxobutanoate + Ammonia (R00997, EC 3.5.99.7). Catalysed by 1-aminocyclopropane-1-carboxylate deaminase: QUC20_09705.
  (2R)-3-Sulfolactate <=> 3-Sulfopyruvate. (2R)-3-Sulfolactate + NAD+ <=> 3-Sulfopyruvate + NADH + H+ (R07136, EC 1.1.1.37). Catalysed by malate dehydrogenase: QUC20_01260.

Modules complete in this genome
  Cysteine biosynthesis, serine => cysteine (M00021)
  Methionine biosynthesis, aspartate => homoserine => methionine (M00017)
